Organism: Methylobacterium planeticum. Proteins placed by automatic annotation (unreviewed entries).

Sub-pathway: glycine from L-serine
Step 1 of 1: glycine hydroxymethyltransferase (EC 2.1.2.1). Genes: glyA (F6X51_04120, A0A6N6MUB3)
  (6R)-5,10-methylene-5,6,7,8-tetrahydrofolate + glycine + H2O = (6S)-5,6,7,8-tetrahydrofolate + L-serine [RHEA:15481]

Pathway: glycine biosynthesis (amino-acid biosynthesis) in Methylobacterium planeticum.
